Organism: Acinetobacter puyangensis. Proteins placed by automatic annotation (unreviewed entries).

Member: aconitate hydratase (EC 4.2.1.3); 2-methylisocitrate dehydratase (EC 4.2.1.99). Genes: SAMN05421731_102164 (A0A240E610)
  citrate = D-threo-isocitrate [RHEA:10336]
  (2S,3R)-3-hydroxybutane-1,2,3-tricarboxylate = 2-methyl-cis-aconitate + H2O [RHEA:17941]
Member: methylisocitrate lyase (EC 4.1.3.30). Genes: prpB (SAMN05421731_10450, A0A240E904)
  (2S,3R)-3-hydroxybutane-1,2,3-tricarboxylate = pyruvate + succinate [RHEA:16809]

Pathway: propanoate degradation (organic acid metabolism) in Acinetobacter puyangensis.
